Glycine and Serine Metabolism in Herbaspirillum frisingense AA6
Subsystem of EMBL GEMs Herbaspirillum frisingense AA6, a genome-scale metabolic model of Herbaspirillum frisingense AA6. It holds 9 reactions and 14 genes.
The model file names no subsystems; reactions are grouped by the subsystem or pathway that their identifiers have in BiGG, VMH, KEGG or MetaCyc, so a group may be only a fragment of its pathway.

reaction | equation | compartment | EC | gene rule | PMID
D-serine dehydrogenase | NADP+ + D-Serine <-> 2-Aminomalonate semialdehyde + H+ + NADPH | cytosol | - | WP_079216095.1 | -
L-serine dehydrogenase | NADP+ + L-Serine <-> 2-Aminomalonate semialdehyde + H+ + NADPH | cytosol | 1.1.1.276 | WP_079215096.1 or WP_079216095.1 | -
Glycerate kinase | ATP + (R)-Glycerate -> D-Glycerate 2-phosphate + ADP + H+ | cytosol | 2.7.1.31 | WP_079215742.1 | -
Phosphoglycerate dehydrogenase | 3-Phospho-D-glycerate + NAD+ -> 3-Phosphohydroxypyruvate + H+ + NADH | cytosol | 1.1.1.95 | WP_079214695.1 or WP_079215765.1 or WP_079217362.1 or WP_079217940.1 | -
Phosphoserine transaminase | 3-Phosphohydroxypyruvate + L-Glutamate -> 2-Oxoglutarate + O-Phospho-L-serine | cytosol | 2.6.1.52 | WP_079218478.1 | -
Phosphoserine phosphatase (L-serine) | H2O + O-Phospho-L-serine -> Phosphate + L-Serine | cytosol | 3.1.3.3 | WP_079214437.1 or WP_079216790.1 | -
Glycine hydroxymethyltransferase, reversible | L-Serine + 5,6,7,8-Tetrahydrofolate <-> Glycine + H2O + 5,10-Methylenetetrahydrofolate | cytosol | 2.1.2.1 | WP_079216093.1 | -
Glycine C-acetyltransferase | Acetyl-CoA + Glycine <-> L-2-Amino-3-oxobutanoate + CoA | cytosol | 2.3.1.37 | - | -
L-serine deaminase | L-Serine -> Ammonium + Pyruvate | cytosol | 4.3.1.19 | WP_079215477.1 or WP_079217346.1 or WP_079218233.1 | -

Genes: WP_079216095.1, WP_079216093.1, WP_079215742.1, WP_079215096.1, WP_079214695.1, WP_079215765.1, WP_079217362.1, WP_079217940.1, WP_079218478.1, WP_079214437.1, WP_079216790.1, WP_079215477.1, WP_079217346.1, WP_079218233.1